A KEGG organism pathway
Organism: Fusarium falciforme (Eukaryotes > Fungi > Ascomycetes > Sordariomycetes)
Projected from a reference pathway through KEGG orthologs, so not all of it need apply to this organism.

## Reaction sequence 1
1. L-Tryptophan => L-Formylkynurenine. L-Tryptophan + Oxygen <=> L-Formylkynurenine (R00678, EC 1.13.11.52). Catalysed by indoleamine 2,3-dioxygenase: NCS54_00852400, NCS54_00996000, NCS54_01207800.
2. L-Formylkynurenine => L-Kynurenine. L-Formylkynurenine + H2O <=> Formate + L-Kynurenine (R01959, EC 3.5.1.9). Catalysed by kynurenine formamidase: NCS54_01132700.
3. L-Kynurenine => 3-Hydroxy-L-kynurenine. L-Kynurenine + Oxygen + NADPH + H+ <=> 3-Hydroxy-L-kynurenine + NADP+ + H2O (R01960, EC 1.14.13.9). Catalysed by kynurenine 3-monooxygenase: NCS54_00044100.
4. 3-Hydroxy-L-kynurenine => 3-Hydroxyanthranilate. 3-Hydroxy-L-kynurenine + H2O <=> 3-Hydroxyanthranilate + L-Alanine (R02668, EC 3.7.1.3). Catalysed by kynureninase: NCS54_00833300, NCS54_01207900.
5. 3-Hydroxyanthranilate => 2-Amino-3-carboxymuconate semialdehyde. 3-Hydroxyanthranilate + Oxygen <=> 2-Amino-3-carboxymuconate semialdehyde (R02665, EC 1.13.11.6). Catalysed by 3-hydroxyanthranilate 3,4-dioxygenase: NCS54_00549200.
6. 2-Amino-3-carboxymuconate semialdehyde => Quinolinate. Quinolinate + H2O <=> 2-Amino-3-carboxymuconate semialdehyde (R04293). Non-enzymatic.
7. Quinolinate => Nicotinate D-ribonucleotide. Nicotinate D-ribonucleotide + Diphosphate + CO2 <=> Quinolinate + 5-Phospho-alpha-D-ribose 1-diphosphate (R03348, EC 2.4.2.19). Catalysed by nicotinate-nucleotide pyrophosphorylase (carboxylating): NCS54_00283600.
8. Nicotinate D-ribonucleotide => Deamino-NAD+. ATP + Nicotinate D-ribonucleotide <=> Diphosphate + Deamino-NAD+ (R03005, EC 2.7.7.1, 2.7.7.18). Catalysed by nicotinamide mononucleotide adenylyltransferase: NCS54_00292400, NCS54_01047200.
9. Deamino-NAD+ => NAD+. ATP + Deamino-NAD+ + L-Glutamine + H2O <=> AMP + Diphosphate + NAD+ + L-Glutamate (R00257, EC 6.3.5.1). Catalysed by NAD+ synthase (glutamine-hydrolysing): NCS54_00369400.

## Further reactions
- 5-Hydroxy-L-tryptophan => Serotonin. 5-Hydroxy-L-tryptophan <=> Serotonin + CO2 (R02701, EC 4.1.1.28). Catalysed by aromatic-L-amino-acid/L-tryptophan decarboxylase: NCS54_01275900, NCS54_01379200.
- L-Tryptophan => Tryptamine. L-Tryptophan <=> Tryptamine + CO2 (R00685, EC 4.1.1.105, 4.1.1.28). Catalysed by aromatic-L-amino-acid/L-tryptophan decarboxylase: NCS54_01275900, NCS54_01379200.
- 3-Hydroxyanthranilate => Cinnavalininate. 2 3-Hydroxyanthranilate + 4 Oxygen <=> Cinnavalininate + 2 Superoxide + 2 Hydrogen peroxide + 2 H+ (R02670, EC 1.11.1.21, 1.11.1.6). Catalysed by catalase: NCS54_00205200, NCS54_00209900, NCS54_00580700, NCS54_00612900, NCS54_00921400, NCS54_01210100, NCS54_01322700, NCS54_01446500; catalase-peroxidase: NCS54_01358500, NCS54_01388100.
- Indole-3-acetaldehyde => Indole-3-acetate. Indole-3-acetaldehyde + NAD+ + H2O <=> Indole-3-acetate + NADH + H+ (R02678, EC 1.2.1.3). Catalysed by aldehyde dehydrogenase (NAD+): NCS54_00131300, NCS54_00167100, NCS54_00202000, NCS54_00354400, NCS54_00480100, NCS54_00718300, NCS54_00751900, NCS54_00765900, NCS54_00787000, NCS54_00805500, NCS54_00865300, NCS54_00960300, NCS54_01074100, NCS54_01205200, NCS54_01254500, NCS54_01509000.
- (Indol-3-yl)acetamide => Indole-3-acetate. (Indol-3-yl)acetamide + H2O <=> Indole-3-acetate + Ammonia (R03096, EC 3.5.1.4). Catalysed by amidase: NCS54_00172500, NCS54_00193200, NCS54_00201200, NCS54_00224200, NCS54_00330000, NCS54_00347800, NCS54_00446800, NCS54_00758900, NCS54_00762300, NCS54_00778000, NCS54_00876700, NCS54_00901700, NCS54_00960100, NCS54_01008700, NCS54_01091300, NCS54_01271400, NCS54_01321400, NCS54_01489100, NCS54_01496600.
- 3-Indoleacetonitrile => Indole-3-acetate. 3-Indoleacetonitrile + 2 H2O <=> Indole-3-acetate + Ammonia (R03093, EC 3.5.5.1). Catalysed by nitrilase: NCS54_00003800, NCS54_00015800, NCS54_00451500, NCS54_00664300, NCS54_00723400, NCS54_00752200, NCS54_01304000.
- L-Formylkynurenine => Formylanthranilate. L-Formylkynurenine + H2O <=> Formylanthranilate + L-Alanine (R03936, EC 3.7.1.3). Catalysed by kynureninase: NCS54_00833300, NCS54_01207900.
- Formylanthranilate => Anthranilate. Formylanthranilate + H2O <=> Formate + Anthranilate (R00988, EC 3.5.1.9). Catalysed by kynurenine formamidase: NCS54_01132700.
- L-Kynurenine => Anthranilate. L-Kynurenine + H2O <=> Anthranilate + L-Alanine (R00987, EC 3.7.1.3). Catalysed by kynureninase: NCS54_00833300, NCS54_01207900.
- L-Kynurenine => 4-(2-Aminophenyl)-2,4-dioxobutanoate. L-Kynurenine + 2-Oxoglutarate <=> 4-(2-Aminophenyl)-2,4-dioxobutanoate + L-Glutamate (R01956, EC 2.6.1.7). Catalysed by kynurenine aminotransferase: NCS54_00121200.
- 3-Hydroxy-L-kynurenine => 4-(2-Amino-3-hydroxyphenyl)-2,4-dioxobutanoate. 3-Hydroxy-L-kynurenine + 2-Oxoglutarate <=> 4-(2-Amino-3-hydroxyphenyl)-2,4-dioxobutanoate + L-Glutamate (R04171, EC 2.6.1.7). Catalysed by kynurenine aminotransferase: NCS54_00121200.
- 3-Hydroxykynurenamine => 4,8-Dihydroxyquinoline. 3-Hydroxykynurenamine + Oxygen <=> 4,8-Dihydroxyquinoline + Ammonia + Hydrogen peroxide (R04907, EC 1.4.3.4). Catalysed by monoamine oxidase: NCS54_00494900, NCS54_00755000.
- 2-Oxoadipate => Glutaryl-CoA. 2-Oxoadipate + CoA + NAD+ <=> Glutaryl-CoA + CO2 + NADH + H+ (R01933, EC 1.2.1.-). Catalysed by dihydrolipoyl dehydrogenase: NCS54_00511500; 2-oxoglutarate dehydrogenase E2 component (dihydrolipoamide succinyltransferase): NCS54_00509000, NCS54_00644600.
- Glutaryl-CoA => Crotonoyl-CoA. Glutaryl-CoA + Electron-transferring flavoprotein <=> Crotonoyl-CoA + Reduced electron-transferring flavoprotein + CO2 (R02488, EC 1.3.8.6). Catalysed by glutaryl-CoA dehydrogenase: NCS54_00660600.
- Crotonoyl-CoA => (S)-3-Hydroxybutanoyl-CoA. (S)-3-Hydroxybutanoyl-CoA <=> Crotonoyl-CoA + H2O (R03026, EC 4.2.1.17). Catalysed by enoyl-CoA hydratase: NCS54_00583900, NCS54_00962800, NCS54_01433200.
- Acetoacetyl-CoA => Acetyl-CoA. 2 Acetyl-CoA <=> CoA + Acetoacetyl-CoA (R00238, EC 2.3.1.9). Catalysed by acetyl-CoA C-acetyltransferase: NCS54_00169700, NCS54_00251100.
- 5-Hydroxy-L-tryptophan => 5-Hydroxy-N-formylkynurenine. 5-Hydroxy-L-tryptophan + Oxygen <=> 5-Hydroxy-N-formylkynurenine (R02702, EC 1.13.11.52). Catalysed by indoleamine 2,3-dioxygenase: NCS54_00852400, NCS54_00996000, NCS54_01207800.
- 5-Hydroxy-N-formylkynurenine => 5-Hydroxykynurenine. 5-Hydroxy-N-formylkynurenine + H2O <=> 5-Hydroxykynurenine + Formate (R04911, EC 3.5.1.9). Catalysed by kynurenine formamidase: NCS54_01132700.
- 5-Hydroxykynurenine => 5-Hydroxykynurenamine. 5-Hydroxykynurenamine + CO2 <=> 5-Hydroxykynurenine (R04909, EC 4.1.1.28). Catalysed by aromatic-L-amino-acid/L-tryptophan decarboxylase: NCS54_01275900, NCS54_01379200.
- 5-Hydroxykynurenamine => 4,6-Dihydroxyquinoline. 5-Hydroxykynurenamine + H2O + Oxygen <=> 4,6-Dihydroxyquinoline + Ammonia + Hydrogen peroxide + H2O (R04908, EC 1.4.3.4). Catalysed by monoamine oxidase: NCS54_00494900, NCS54_00755000.
- Serotonin => 5-Hydroxyindoleacetaldehyde. Serotonin + H2O + Oxygen <=> 5-Hydroxyindoleacetaldehyde + Ammonia + Hydrogen peroxide (R02908, EC 1.4.3.4). Catalysed by monoamine oxidase: NCS54_00494900, NCS54_00755000.
- 5-Hydroxyindoleacetaldehyde => 5-Hydroxyindoleacetate. 5-Hydroxyindoleacetaldehyde + NAD+ + H2O <=> 5-Hydroxyindoleacetate + H+ + NADH (R04903, EC 1.2.1.3). Catalysed by aldehyde dehydrogenase (NAD+): NCS54_00131300, NCS54_00167100, NCS54_00202000, NCS54_00354400, NCS54_00480100, NCS54_00718300, NCS54_00751900, NCS54_00765900, NCS54_00787000, NCS54_00805500, NCS54_00865300, NCS54_00960300, NCS54_01074100, NCS54_01205200, NCS54_01254500, NCS54_01509000.
- Serotonin => Formyl-5-hydroxykynurenamine. Serotonin + Oxygen <=> Formyl-5-hydroxykynurenamine (R02909, EC 1.13.11.52). Catalysed by indoleamine 2,3-dioxygenase: NCS54_00852400, NCS54_00996000, NCS54_01207800.
- Melatonin => Formyl-N-acetyl-5-methoxykynurenamine. Melatonin + Oxygen <=> Formyl-N-acetyl-5-methoxykynurenamine (R03628, EC 1.13.11.52). Catalysed by indoleamine 2,3-dioxygenase: NCS54_00852400, NCS54_00996000, NCS54_01207800.
- Melatonin => 6-Hydroxymelatonin. Melatonin + [Reduced NADPH---hemoprotein reductase] + Oxygen <=> 6-Hydroxymelatonin + [Oxidized NADPH---hemoprotein reductase] + H2O (R03629, EC 1.14.14.1). Catalysed by cytochrome P450 / NADPH-cytochrome P450 reductase: NCS54_00471000, NCS54_00490900, NCS54_01271200.
- Tryptamine => Indole-3-acetaldehyde. Tryptamine + H2O + Oxygen <=> Indole-3-acetaldehyde + Ammonia + Hydrogen peroxide (R02173, EC 1.4.3.4). Catalysed by monoamine oxidase: NCS54_00494900, NCS54_00755000.

## Other genes on the map
- NCS54_00056900: Hypothetical protein [K00838; EC 2.6.1.57, 2.6.1.39, 2.6.1.27, 2.6.1.5]
- NCS54_00456400: Aminotran-1-2 domain-containing protein [K00838; EC 2.6.1.57, 2.6.1.39, 2.6.1.27, 2.6.1.5]
- NCS54_00907800: uncharacterized protein [K00838; EC 2.6.1.57, 2.6.1.39, 2.6.1.27, 2.6.1.5]
- NCS54_01236800: Aminotran-1-2 domain-containing protein [K00838; EC 2.6.1.57, 2.6.1.39, 2.6.1.27, 2.6.1.5]

## Compounds on the reference map, across all species
Acetyl-CoA; L-Tryptophan; Anthranilate; 2-Oxoadipate; L-Kynurenine; Indolepyruvate; Acetoacetyl-CoA; Tryptamine; Indole; Glutaryl-CoA; 3-Hydroxyanthranilate; Indole-3-acetaldehyde; 5-Hydroxy-L-tryptophan; Serotonin; Crotonoyl-CoA; Indole-3-acetate; Indole-3-ethanol; N-Acetylserotonin; 7,8-Dihydroxykynurenate; (S)-3-Hydroxybutanoyl-CoA; 7,8-Dihydro-7,8-dihydroxykynurenate; 4-(2-Aminophenyl)-2,4-dioxobutanoate; Melatonin; 4-Hydroxy-2-quinolinecarboxylic acid; 2-Aminophenol; 2-Aminophenoxazin-3-one; N-Acetylisatin; 2-Aminomuconate; N-Acetylindoxyl; Xanthurenic acid; (Indol-3-yl)acetamide; L-Formylkynurenine; 2,3-Dihydroxyindole; Indole-3-acetaldehyde oxime; 3-Indoleacetonitrile; 3-Hydroxy-L-kynurenine; (Indol-3-yl)glycolaldehyde; gamma-Oxalocrotonate; 2-Formylaminobenzaldehyde; Quinolinate; 2-Aminomuconate semialdehyde; 2-Amino-3-carboxymuconate semialdehyde; 5-Hydroxyindoleacetaldehyde; 5-Hydroxyindoleacetate; 3-Hydroxykynurenamine; 4,8-Dihydroxyquinoline; 5-Hydroxykynurenamine; 4,6-Dihydroxyquinoline; Cinnavalininate; 5-(3'-Carboxy-3'-oxopropenyl)-4,6-dihydroxypicolinate; Formyl-N-acetyl-5-methoxykynurenamine; 6-Hydroxymelatonin; 3-Methylindolepyruvate; 4-(2-Amino-3-hydroxyphenyl)-2,4-dioxobutanoate; 5-Hydroxyindolepyruvate; Formyl-5-hydroxykynurenamine; 5-Hydroxy-N-formylkynurenine; 5-Hydroxykynurenine; 4-(2-Amino-5-hydroxyphenyl)-2,4-dioxobutanoate; Formylanthranilate; 5-(2'-Formylethyl)-4,6-dihydroxypicolinate; 5-(2'-Carboxyethyl)-4,6-dihydroxypicolinate; 5-(3'-Carboxy-3'-oxopropyl)-4,6-dihydroxypicolinate; Indoxyl; 5-Methoxytryptamine; 5-Methoxyindoleacetate; 6-Hydroxykynurenate; 8-Methoxykynurenate; 3-Methoxyanthranilate; 5-Hydroxyindoleacetylglycine; 3-Methyldioxyindole; 2-Formaminobenzoylacetate; Glucobrassicin; N-Methylserotonin; N-Methyltryptamine; Skatole; Picolinic acid; Indolylmethylthiohydroximate; Indolylmethyl-desulfoglucosinolate; S-(Indolylmethylthiohydroximoyl)-L-cysteine; N-Hydroxyl-tryptamine; (R)-(Indol-3-yl)lactate; 2-Oxoindole-3-acetate

This pathway is Tryptophan metabolism - Fusarium falciforme.
KEGG pathway ffc00380
Class: Metabolism > Amino acid metabolism

## Modules complete in this genome
- NAD biosynthesis, tryptophan => quinolinate => NAD (M00912)

## Related pathways
- Glycolysis / Gluconeogenesis; Phenylalanine, tyrosine and tryptophan biosynthesis; Nicotinate and nicotinamide metabolism
